MapMan bin: RNA processing > pre-mRNA splicing > U6-associated LSm accessory ribonucleoprotein complex > component LSm1
Species: Ananas comosus
Database: MapMan bin assignment (PLAZA 5.0)
Identifier: 16.2.3.1
Parent bin: RNA processing > pre-mRNA splicing > U6-associated LSm accessory ribonucleoprotein complex

Genes assigned to this bin (2):
- Aco009490
- LOC109706783 (sm-like protein LSM1B)
